EMBL GEMs Mycoplasma auris 15026: Membrane Lipid Metabolism
Organism: Mycoplasma auris 15026
9 reactions.
The model file names no subsystems; reactions are grouped by the subsystem or pathway that their identifiers have in BiGG, VMH, KEGG or MetaCyc, so a group may be only a fragment of its pathway.

1. Acetyl-CoA acyltransferase (hexadecanoyl-CoA), (r)
   3-Oxooctadecanoyl-CoA + CoA <=> Acetyl-CoA + Palmitoyl-CoA (n-C16:0CoA)  (cytosol)

2. Acetyl-CoA C-acetyltransferase, EC 2.3.1.9
   2 Acetyl-CoA <=> Acetoacetyl-CoA + CoA  (cytosol)

3. Acetyl-CoA carboxylase, EC 6.4.1.2
   Acetyl-CoA + ATP + Bicarbonate => ADP + H+ + Malonyl-CoA + Phosphate  (cytosol)

4. Malonyl-CoA-ACP transacylase, EC 2.3.1.86
   Acyl carrier protein + Malonyl-CoA <=> CoA + Malonyl-[acyl-carrier protein]  (cytosol)

5. Fatty acid biosynthesis (n-C14:0)
   Acetoacetyl-ACP + 17 H+ + 5 Malonyl-[acyl-carrier protein] + 12 NADPH => 5 Acyl carrier protein + 5 CO2 + 6 H2O + Myristoyl-ACP (n-C14:0ACP) + 12 NADP+  (cytosol)

6. Beta-ketoacyl-ACP synthase (2), EC 2.3.1.180
   Acetyl-CoA + H+ + Malonyl-[acyl-carrier protein] => Acetoacetyl-ACP + CO2 + CoA  (cytosol)

7. Acyl-CoA dehydrogenase (octadecanoyl-CoA)
   FAD + Stearoyl-CoA (n-C18:0CoA) <=> FADH2 + Trans-Octadec-2-enoyl-CoA  (cytosol)

8. 3-hydroxyacyl-CoA dehydratase (3-hydroxyoctadecanoyl-CoA), EC 4.2.1.134
   (S)-3-Hydroxyoctadecanoyl-CoA <=> H2O + Trans-Octadec-2-enoyl-CoA  (cytosol)

9. 3-hydroxyacyl-CoA dehydrogenase (3-oxooctadecanoyl-CoA), peroxisomal, EC 1.1.1.35
   3-Oxooctadecanoyl-CoA + H+ + NADH <=> (S)-3-Hydroxyoctadecanoyl-CoA + NAD+  (cytosol)